Pathway: Aldosterone synthesis and secretion - Macaca nemestrina (pig-tailed macaque)
KEGG pathway mni04925
Organism: Macaca nemestrina (pig-tailed macaque) (Eukaryotes > Animals > Mammals > Primates)
The steps and any description are KEGG's general ones. This genome's genes are matched to them by orthology.
Class: Organismal Systems > Endocrine system

Interactions and regulation (reference wiring, genes placed by orthology)
- Key: -> activation, -| inhibition, => induced expression, =| repressed expression, --- binding, -+- dissociation, ..> indirect effect, -/- lost interaction, ... state change.
- AGT -> AGTR1
- AGTR1 -> GNAQ/GNA11
- GNAQ/GNA11 -> PLCB3 group (PLCB3, PLCB4, PLCB1, PLCB2)
- PLCB3 group -> D-myo-Inositol 1,4,5-trisphosphate; Diacylglycerol
- PLCB3 group -| KCNK3/KCNK9 (indirect effect)
- D-myo-Inositol 1,4,5-trisphosphate -> ITPR1/ITPR2/ITPR3
- Diacylglycerol -> PRKCA group (PRKCA, PRKCB, PRKCG, PRKCE)
- PRKCA group ..> PRKD3/PRKD1/PRKD2 (phosphorylation)
- PRKD3/PRKD1/PRKD2 -> the complex of ATF1 + CREB1 group (CREB1, ATF2, ATF4, CREB3L2, CREB3L1, CREB3, CREB3L3, CREB3L4, CREB5, ATF6B) (phosphorylation)
- Calcium cation -> CALM2 group (CALM2, CALM1, CALM3, CALML4, CALML3, CALML5, CALML6, 105483519 [CALM], 105492388 [CALM])
- CALM2 group -> CAMK1 group (CAMK1, CAMK1G, CAMK1D, CAMK2G, CAMK2A, CAMK2D, CAMK2B, CAMK4)
- CAMK1 group -> the complex of ATF1 + CREB1 group (phosphorylation)
- NR4A2 => 105483796 [CYP11B2]/105488428 [CYP11B2]; STAR
- NR4A1 => 105483796 [CYP11B2]/105488428 [CYP11B2]; STAR
- CREB1 group => 105483796 [CYP11B2]/105488428 [CYP11B2]; STAR
- POMC is linked to MC2R (relation type not given)
- MC2R -> 105470577 [GNAS]/105470579 [GNAS]
- 105470577 [GNAS]/105470579 [GNAS] -> ADCY1 group (ADCY1, ADCY2, ADCY3, ADCY4, ADCY5, ADCY6, ADCY7, ADCY8, ADCY9)
- ADCY1 group -> 3',5'-Cyclic AMP
- 3',5'-Cyclic AMP -> PRKACB/PRKACG/PRKACA
- PRKACB/PRKACG/PRKACA -> the complex of ATF1 + CREB1 group (phosphorylation)
- NPPA -> NPR1
- NPR1 -> 3',5'-Cyclic GMP
- 3',5'-Cyclic GMP -> PDE2A

Genes
- 105479071: LOW QUALITY PROTEIN: 3 beta-hydroxysteroid dehydrogenase/Delta 5-->4-isomerase type 1-like [K00070; EC 1.1.1.145, 5.3.3.1]
- 105479074: LOW QUALITY PROTEIN: 3 beta-hydroxysteroid dehydrogenase/Delta 5-->4-isomerase type 1-like [K00070; EC 1.1.1.145, 5.3.3.1]
- 105479078: 3 beta-hydroxysteroid dehydrogenase/Delta 5-->4-isomerase type 1 [K00070; EC 1.1.1.145, 5.3.3.1]
- 105479082: 3 beta-hydroxysteroid dehydrogenase/Delta 5-->4-isomerase type 1-like [K00070; EC 1.1.1.145, 5.3.3.1]
- HSD3B2 (105479084): 3 beta-hydroxysteroid dehydrogenase/Delta 5-->4-isomerase type 2 [K00070; EC 1.1.1.145, 5.3.3.1]
- CYP11A1 (105490949): cholesterol side-chain cleavage enzyme, mitochondrial [K00498; EC 1.14.15.6]
- CYP21A2 (105497657): LOW QUALITY PROTEIN: steroid 21-hydroxylase [K00513; EC 1.14.14.16]
- ATP1A1 (105479125): sodium/potassium-transporting ATPase subunit alpha-1 isoform X1 [K01539; EC 7.2.2.13]
- ATP1A3 (105495619): sodium/potassium-transporting ATPase subunit alpha-3 [K01539; EC 7.2.2.13]
- ATP1A2 (105498164): sodium/potassium-transporting ATPase subunit alpha-2 [K01539; EC 7.2.2.13]
- ATP1A4 (105498166): sodium/potassium-transporting ATPase subunit alpha-4 [K01539; EC 7.2.2.13]
- ATP1B4 (105468413): protein ATP1B4 isoform X1 [K01540]
- ATP1B3 (105469989): sodium/potassium-transporting ATPase subunit beta-3 isoform X1 [K01540]
- ATP1B2 (105473682): sodium/potassium-transporting ATPase subunit beta-2 [K01540]
- ATP1B1 (105493025): sodium/potassium-transporting ATPase subunit beta-1 [K01540]
- CALM2 (105464979): calmodulin-2 [K02183]
- CALM1 (105467562): calmodulin-1 isoform X1 [K02183]
- CALM3 (105478585): calmodulin-3 isoform X1 [K02183]
- 105483519: calmodulin-like [K02183]
- CALML4 (105488029): LOW QUALITY PROTEIN: calmodulin-like protein 4 [K02183]
- 105492388: calmodulin-like [K02183]
- CALML3 (105494378): calmodulin-like protein 3 [K02183]
- CALML5 (105494380): calmodulin-like protein 5 [K02183]
- CALML6 (105496718): calmodulin-like protein 6 isoform X1 [K02183]
- PRKCA (105469029): protein kinase C alpha type isoform X1 [K02677; EC 2.7.11.13]
- AGTR1 (105470040): type-1 angiotensin II receptor [K04166]
- MC2R (105478947): melanocortin 2 receptor [K04200]
- PRKACB (105482741): cAMP-dependent protein kinase catalytic subunit beta isoform X1 [K04345; EC 2.7.11.11]
- PRKACG (105491778): cAMP-dependent protein kinase catalytic subunit gamma [K04345; EC 2.7.11.11]
- PRKACA (105498103): cAMP-dependent protein kinase catalytic subunit alpha isoform X1 [K04345; EC 2.7.11.11]
- ATF4 (105464416): cyclic AMP-dependent transcription factor ATF-4 [K04374]
- ATF2 (105483203): cyclic AMP-dependent transcription factor ATF-2 isoform X1 [K04450]
- NR4A1 (105474331): nuclear receptor subfamily 4 group A member 1 isoform X2 [K04465]
- CAMK2G (105466008): calcium/calmodulin-dependent protein kinase type II subunit gamma isoform X1 [K04515; EC 2.7.11.17]
- CAMK2A (105466870): calcium/calmodulin-dependent protein kinase type II subunit alpha isoform X1 [K04515; EC 2.7.11.17]
- CAMK2D (105486221): calcium/calmodulin-dependent protein kinase type II subunit delta isoform X5 [K04515; EC 2.7.11.17]
- CAMK2B (105494213): calcium/calmodulin-dependent protein kinase type II subunit beta isoform X1 [K04515; EC 2.7.11.17]
- 105470577: guanine nucleotide-binding protein G(s) subunit alpha isoforms XLas isoform X1 [K04632]
- 105470579: neuroendocrine secretory protein 55 [K04632]
- GNAQ (105498714): guanine nucleotide-binding protein G(q) subunit alpha [K04634]
- GNA11 (105485659): guanine nucleotide-binding protein subunit alpha-11 [K04635]
- CACNA1C (105484109): voltage-dependent L-type calcium channel subunit alpha-1C isoform X2 [K04850]
- CACNA1D (105480573): voltage-dependent L-type calcium channel subunit alpha-1D isoform X1 [K04851]
- CACNA1F (105493928): voltage-dependent L-type calcium channel subunit alpha-1F isoform X2 [K04853]
- CACNA1G (105472389): voltage-dependent calcium channel T type alpha-1G [K04854]
- CACNA1H (105485869): voltage-dependent calcium channel T type alpha-1H [K04855]
- CACNA1I (105464412): voltage-dependent calcium channel T type alpha-1I [K04856]
- CACNA1S (105484707): voltage-dependent L-type calcium channel subunit alpha-1S [K04857]
- KCNK3 (105479779): potassium channel subfamily K member 3 [K04914]
- KCNK9 (105488380): potassium channel subfamily K member 9 [K04919]
- ITPR1 (105477623): inositol 1,4,5-trisphosphate receptor type 1 isoform X1 [K04958]
- ITPR2 (105492154): inositol 1,4,5-trisphosphate receptor type 2 isoform X1 [K04959]
- ITPR3 (105474470): inositol 1,4,5-trisphosphate receptor type 3 [K04960]
- KCNJ5 (105476215): G protein-activated inward rectifier potassium channel 4 isoform X1 [K04999]
- POMC (105479804): proopiomelanocortin [K05228]
- ATP2B3 (105467336): plasma membrane calcium-transporting ATPase 3 isoform X1 [K05850; EC 7.2.2.10]
- ATP2B2 (105477698): plasma membrane calcium-transporting ATPase 2 isoform X1 [K05850; EC 7.2.2.10]
- ATP2B1 (105483759): plasma membrane calcium-transporting ATPase 1 isoform X1 [K05850; EC 7.2.2.10]
- ATP2B4 (105484775): plasma membrane calcium-transporting ATPase 4 isoform X1 [K05850; EC 7.2.2.10]
- PLCB3 (105469511): 1-phosphatidylinositol 4,5-bisphosphate phosphodiesterase beta-3 [K05858; EC 3.1.4.11]
- PLCB4 (105481530): 1-phosphatidylinositol 4,5-bisphosphate phosphodiesterase beta-4 isoform X1 [K05858; EC 3.1.4.11]
- PLCB1 (105481533): 1-phosphatidylinositol 4,5-bisphosphate phosphodiesterase beta-1 isoform X1 [K05858; EC 3.1.4.11]
- PLCB2 (105492354): 1-phosphatidylinositol 4,5-bisphosphate phosphodiesterase beta-2 isoform X1 [K05858; EC 3.1.4.11]
- CAMK4 (105471123): calcium/calmodulin-dependent protein kinase type IV isoform X1 [K05869; EC 2.7.11.17]
- CREB1 (105468005): cyclic AMP-responsive element-binding protein 1 isoform X1 [K05870]
- PRKD3 (105464853): serine/threonine-protein kinase D3 [K06070; EC 2.7.11.13]
- PRKD1 (105477914): serine/threonine-protein kinase D1 isoform X1 [K06070; EC 2.7.11.13]
- PRKD2 (105478588): serine/threonine-protein kinase D2 isoform X1 [K06070; EC 2.7.11.13]
- LIPE (105495248): hormone-sensitive lipase isoform X1 [K07188; EC 3.1.1.79]
- 105483796: cytochrome P450 11B2, mitochondrial-like [K07433; EC 1.14.15.4, 1.14.15.5]
- 105488428: LOW QUALITY PROTEIN: cytochrome P450 11B2, mitochondrial-like [K07433; EC 1.14.15.4, 1.14.15.5]
- ADCY1 (105494232): adenylate cyclase type 1 [K08041; EC 4.6.1.1]
- ADCY2 (105489474): adenylate cyclase type 2 [K08042; EC 4.6.1.1]
- ADCY3 (105479810): adenylate cyclase type 3 isoform X1 [K08043; EC 4.6.1.1]
- ADCY4 (105477872): adenylate cyclase type 4 isoform X1 [K08044; EC 4.6.1.1]
- ADCY5 (105470270): adenylate cyclase type 5 [K08045; EC 4.6.1.1]
- ADCY6 (105492900): adenylate cyclase type 6 [K08046; EC 4.6.1.1]
- ADCY7 (105492251): adenylate cyclase type 7 [K08047; EC 4.6.1.1]
- ADCY8 (105492815): adenylate cyclase type 8 isoform X1 [K08048; EC 4.6.1.1]
- ADCY9 (105467851): adenylate cyclase type 9 isoform X1 [K08049; EC 4.6.1.1]
- NR4A2 (105493223): nuclear receptor subfamily 4 group A member 2 isoform X1 [K08558]
- CAMK1 (105477672): calcium/calmodulin-dependent protein kinase type 1 isoform X1 [K08794; EC 2.7.11.17]
- CAMK1G (105484899): calcium/calmodulin-dependent protein kinase type 1G [K08794; EC 2.7.11.17]
- CAMK1D (105490615): calcium/calmodulin-dependent protein kinase type 1D isoform X1 [K08794; EC 2.7.11.17]
- CREB5 (105475779): cyclic AMP-responsive element-binding protein 5 isoform X1 [K09047]
- CREB3L2 (105471318): cyclic AMP-responsive element-binding protein 3-like protein 2 isoform X1 [K09048]
- CREB3L1 (105471659): cyclic AMP-responsive element-binding protein 3-like protein 1 isoform X3 [K09048]
- CREB3 (105485736): cyclic AMP-responsive element-binding protein 3 [K09048]
- CREB3L3 (105487183): cyclic AMP-responsive element-binding protein 3-like protein 3 [K09048]
- CREB3L4 (105497957): cyclic AMP-responsive element-binding protein 3-like protein 4 isoform X1 [K09048]
- ATF6B (105497591): cyclic AMP-dependent transcription factor ATF-6 beta isoform X1 [K09049]
- ATF1 (105474364): activating transcription factor 1 [K09053]
- AGT (105499156): angiotensinogen [K09821]
- NPR1 (105497945): atrial natriuretic peptide receptor 1 isoform X1 [K12323; EC 4.6.1.2]
- NPPA (105473164): natriuretic peptides A isoform X1 [K12334]
- LDLR (105486920): low-density lipoprotein receptor [K12473]
- DAGLA (105469417): sn1-specific diacylglycerol lipase alpha [K13806; EC 3.1.1.116]
- DAGLB (105497956): sn1-specific diacylglycerol lipase beta isoform X1 [K13806; EC 3.1.1.116]
- SCARB1 (105493629): scavenger receptor class B member 1 isoform X2 [K13885]
- 105494551: calcium release-activated calcium channel protein 1 [K16056]
- STAR (105476573): steroidogenic acute regulatory protein, mitochondrial [K16931]
- PRKCE (105464958): protein kinase C epsilon type isoform X1 [K18050; EC 2.7.11.13]
- PDE2A (105468705): cGMP-dependent 3',5'-cyclic phosphodiesterase isoform X1 [K18283; EC 3.1.4.17]
- PRKCB (105485029): protein kinase C beta type isoform X1 [K19662; EC 2.7.11.13]
- PRKCG (105497021): protein kinase C gamma type [K19663; EC 2.7.11.13]
